Purine nucleoside salvage in Candidatus Undinarchaeum marinum

Class: Purine metabolism. Proteins placed by automatic annotation (unreviewed entries).

Member: purine-nucleoside phosphorylase (EC 2.4.2.1). Genes: mtnP (H1011_01790, A0A832X555)
  a purine D-ribonucleoside + phosphate = a purine nucleobase + alpha-D-ribose 1-phosphate [RHEA:19805]
